# Integrated stress response (ISR) signaling pathway - Staphylococcus halotolerans
KEGG pathway stam04156
Organism: Staphylococcus halotolerans (Prokaryotes > Bacteria > Bacilli > Staphylococcus)
Genes are placed on KEGG's reference pathway by orthology. The organism may not use every step.
Only part of this genome's gene assignments is listed here.
Class: Cellular Processes > Cell growth and death

Genes
* dnaK (AAB980_001840): molecular chaperone DnaK [K04043]
* groL (AAB980_014250): chaperonin GroEL [K04077; EC 5.6.1.7]
